Pathway: RNA polymerase - Methylocystis hydrogenophila
KEGG pathway msc03020
Organism: Methylocystis hydrogenophila (Prokaryotes > Bacteria > Alphaproteobacteria > Methylocystis)
Derived from the reference map by orthology, which does not show that the pathway is active here.
Class: Genetic Information Processing > Transcription

Genes
  rpoB (BN69_2895): DNA-directed RNA polymerase subunit beta (RNAP subunit beta) [K03043; EC 2.7.7.6]
  rpoBC (BN69_2894): Bifunctional DNA-directed RNA polymerase subunit beta-beta\' [K03046; EC 2.7.7.6]
  rpoA (BN69_1255): DNA-directed RNA polymerase subunit alpha [K03040; EC 2.7.7.6]
  rpoZ (BN69_1074): DNA-directed RNA polymerase subunit omega (RNAP omega subunit) [K03060; EC 2.7.7.6]
